Transcriptional Regulation by E2F6

Organism: Xenopus tropicalis
Source: Reactome R-XTR-8953750; GO: negative regulation of G0 to G1 transition (GO:0070317)

Inferred computationally, by protein orthology, from the curated human pathway; names of forms and residue numbers follow that pathway's proteins.

PMID: 9704927, 23954429, 12004135, 21596310, 9501179, 15574595, 12101104, 27160911, 9689056, 12909625

Parent pathway: Generic Transcription Pathway

Steps in order:

1. E2F6 binds TFDP1
Reaction: E2F6 + TFDP1 -> E2F6:TFDP1
Compartment: nucleoplasm
Where:
  E2F6:TFDP1 = complex of E2F6, TFDP1
PMID: 9704927, 12004135, 9501179, 9689056
Leads to: step 7, step 4, step 2

2. E2F6:TFDP1 binds to MGA:MAX
Reaction: MGA:MAX + E2F6:TFDP1 -> E2F6:TFDP1:MGA:MAX
Compartment: nucleoplasm
Where:
  MGA:MAX = complex of MGA, MAX
  E2F6:TFDP1:MGA:MAX = complex of MGA:MAX, E2F6:TFDP1
PMID: 12004135
Leads to: step 3

3. EHMT1:EHMT2 complex binds E2F6.com-1 core
Reaction: E2F6:TFDP1:MGA:MAX + EHMT1:EHMT2 -> E2F6:TFDP1:MGA:MAX:EHMT1:EHMT2
Compartment: nucleoplasm
Where:
  EHMT1:EHMT2 = complex of EHMT2, EHMT1
  E2F6:TFDP1:MGA:MAX:EHMT1:EHMT2 = complex of E2F6:TFDP1:MGA:MAX, EHMT1:EHMT2
PMID: 12004135

4. E2F6:TFDP1 binds EPC1
Reaction: E2F6:TFDP1 + EPC1 -> E2F6:TFDP1:EPC1
Compartment: nucleoplasm
Where:
  E2F6:TFDP1:EPC1 = complex of E2F6:TFDP1, EPC1
PMID: 15536069
Leads to: step 5

5. E2F6:TFDP1:EPC1 binds the PRC2 complex
Reaction: E2F6:TFDP1:EPC1 + PRC2 (EZH2) Core -> E2F6:TFDP1:EPC1:PRC2 (EZH2) core
Compartment: nucleoplasm
Where:
  PRC2 (EZH2) Core = complex of EED, SUZ12, RBBP4,7, EZH2
  RBBP4,7 = any of RBBP4, RBBP7
  E2F6:TFDP1:EPC1:PRC2 (EZH2) core = complex of E2F6:TFDP1:EPC1, PRC2 (EZH2) Core
PMID: 15536069

6. E2F6 binds TFDP2
Reaction: TFDP2 + E2F6 -> E2F6:TFDP2
Compartment: nucleoplasm
Where:
  E2F6:TFDP2 = complex of TFDP2, E2F6
PMID: 9501179, 9689056
Leads to: step 7

7. E2F6 binds the PRC1 complex
Reaction: PRC1 (BMI1,PCGF2:RYBP:RING1:PHC1,PHC3) + E2F6:(TFDP1,TFDP2) -> E2F6:(TFDP1,TFDP2):PRC1 (BMI1,PCGF2:RYBP:RING1:PHC1,PHC3)
Compartment: nucleoplasm
Where:
  PRC1 (BMI1,PCGF2:RYBP:RING1:PHC1,PHC3) = complex of RING1, RYBP, BMI1,PCGF2, PHC1,PHC3
  BMI1,PCGF2 = any of BMI1, PCGF2
  PHC1,PHC3 = any of PHC1, PHC3
  E2F6:(TFDP1,TFDP2) = any of E2F6:TFDP1, E2F6:TFDP2
  E2F6:(TFDP1,TFDP2):PRC1 (BMI1,PCGF2:RYBP:RING1:PHC1,PHC3) = complex of PRC1 (BMI1,PCGF2:RYBP:RING1:PHC1,PHC3), E2F6:(TFDP1,TFDP2)
PMID: 17001316, 11171983

Members (19): bmi1, e2f6, eed, ehmt1, ehmt2, epc1, ezh2, max, mga, pcgf2, phc1, phc3, rbbp4, rbbp7, ring1, rybp, suz12, tfdp1, tfdp2